A KEGG organism pathway
Organism: Streptomyces qinzhouensis (Prokaryotes > Bacteria > Actinomycetota > Streptomyces)
Genes are placed on KEGG's reference pathway by orthology. The organism may not use every step.

Reactions
* L-Prolyl-[pcp] => Pyrrole-2-carbonyl-[pcp]. L-Prolyl-[pcp] + 2 Electron-transferring flavoprotein <=> Pyrrole-2-carbonyl-[pcp] + 2 Reduced electron-transferring flavoprotein (R06747, EC 1.3.8.14). Catalysed by L-prolyl-PCP dehydrogenase: FQU76_00515, FQU76_33225.
* Malonyl-CoA => Dodecanoyl-[acyl-carrier protein]. Malonyl-CoA + Acetyl-CoA <=> Dodecanoyl-[acyl-carrier protein] (R11671). Catalysed by 3-oxoacyl-[acyl-carrier protein] reductase: FQU76_00550, fabG (FQU76_00945), FQU76_03340, FQU76_03515, FQU76_04075, fabG (FQU76_05785), FQU76_05875, FQU76_11575, FQU76_22460, FQU76_25685, FQU76_26295, FQU76_26320, FQU76_32325, FQU76_33190; [acyl-carrier-protein] S-malonyltransferase: FQU76_00425, FQU76_08735, FQU76_32250, FQU76_33315.

Other genes on the map
* FQU76_06705: SDR family oxidoreductase [K28220; EC 1.1.-.-]

Name of this pathway: Prodigiosin biosynthesis - Streptomyces qinzhouensis
KEGG pathway sqz00333
Class: Metabolism > Biosynthesis of other secondary metabolites
